Organism: Chlamydomonas reinhardtii
Source: MapMan bin assignment (PLAZA 5.0)

Genes assigned to this bin (2):
- CHLRE_04g213450v5 (uncharacterized protein)
- CHLRE_17g735400v5 (uncharacterized protein)

MapMan bin: Vesicle trafficking > endocytic trafficking > ESCRT-mediated sorting > ESCRT-III complex > component VPS2/CHMP2
Identifier: 22.4.1.3.3
Parent bin: Vesicle trafficking > endocytic trafficking > ESCRT-mediated sorting > ESCRT-III complex
